Organism: Sphingomonas kaistensis. Proteins placed by automatic annotation (unreviewed entries).

Sub-pathway: iminoaspartate from L-aspartate (oxidase route)
Step 1 of 1: L-aspartate oxidase (EC 1.4.3.16). Genes: GGQ97_000612 (A0A7X5Y442)
  L-aspartate + O2 = iminosuccinate + H2O2 [RHEA:25876]

Sub-pathway: quinolinate from iminoaspartate
Step 1 of 1: quinolinate synthase (EC 2.5.1.72). Genes: nadA (GGQ97_001198, A0A7X6BGF4)
  iminosuccinate + dihydroxyacetone phosphate = quinolinate + phosphate + 2 H2O + H(+) [RHEA:25888]

Sub-pathway: nicotinate D-ribonucleotide from quinolinate
Step 1 of 1: nicotinate-nucleotide diphosphorylase (carboxylating) (EC 2.4.2.19). Genes: GGQ97_002760 (A0A7X6BIA8)
  nicotinate beta-D-ribonucleotide + CO2 + diphosphate = quinolinate + 5-phospho-alpha-D-ribose 1-diphosphate + 2 H(+) [RHEA:12733]

Sub-pathway: deamido-NAD(+) from nicotinate D-ribonucleotide
Step 1 of 1: nicotinate-nucleotide adenylyltransferase (EC 2.7.7.18). Genes: nadD (GGQ97_001011, A0A7X5Y4U7)
  nicotinate beta-D-ribonucleotide + ATP + H(+) = deamido-NAD(+) + diphosphate [RHEA:22860]

Sub-pathway: NAD(+) from deamido-NAD(+) (L-Gln route)
Step 1 of 1: NAD(+) synthase (glutamine-hydrolyzing) (EC 6.3.5.1). Genes: nadE (GGQ97_000672, A0A7X5Y483)
  deamido-NAD(+) + L-glutamine + ATP + H2O = L-glutamate + AMP + diphosphate + NAD(+) + H(+) [RHEA:24384]

Pathway: NAD(+) biosynthesis (cofactor biosynthesis) in Sphingomonas kaistensis.
